Linoleic acid metabolism - Aspergillus fischeri
KEGG pathway nfi00591
Organism: Aspergillus fischeri (Eukaryotes > Fungi > Ascomycetes > Eurotiomycetes)
Derived from the reference map by orthology, which does not show that the pathway is active here.
Class: Metabolism > Lipid metabolism

Reactions
Phosphatidylcholine => Linoleate. Phosphatidylcholine + H2O <=> 1-Acyl-sn-glycero-3-phosphocholine + Linoleate (R07064, EC 3.1.1.4). Catalysed by TAG lipase / steryl ester hydrolase / phospholipase A2 / LPA acyltransferase: NFIA_107730; cytosolic phospholipase A2: NFIA_087160.
Linoleate => 8(R)-HPODE. Linoleate + Oxygen <=> 8(R)-HPODE (R07061, EC 1.13.11.60). Catalysed by linoleate 8R-lipoxygenase / 9,12-octadecadienoate 8-hydroperoxide 8R-isomerase: NFIA_105320.
8(R)-HPODE <=> 5S,8R-DiHODE (R09905, EC 5.4.4.5). Catalysed by linoleate 8R-lipoxygenase / 9,12-octadecadienoate 8-hydroperoxide 8R-isomerase: NFIA_105320.
Linoleate => (8E,10R,12Z)-10-Hydroperoxy-8,12-octadecadienoate. Linoleate + Oxygen <=> (8E,10R,12Z)-10-Hydroperoxy-8,12-octadecadienoate (R09811, EC 1.13.11.62). Catalysed by linoleate 10R-lipoxygenase: NFIA_045480, NFIA_065200.
